Pathway: Pentose phosphate pathway - Nelumbo nucifera (sacred lotus)
KEGG pathway nnu00030
Organism: Nelumbo nucifera (sacred lotus) (Eukaryotes > Plants > Eudicots > Lotus family)
Derived from the reference map by orthology, which does not show that the pathway is active here.
Class: Metabolism > Carbohydrate metabolism

The pentose phosphate pathway is a process of glucose turnover that produces NADPH as reducing equivalents and pentoses as essential parts of nucleotides. There are two different phases in the pathway. One is irreversible oxidative phase in which glucose-6P is converted to ribulose-5P by oxidative decarboxylation, and NADPH is generated. The other is reversible non-oxidative phase in which phosphorylated sugars are interconverted to generate xylulose-5P, ribulose-5P, and ribose-5P. Phosphoribosyl pyrophosphate (PRPP) formed from ribose-5P is an activated compound used in the biosynthesis of histidine and purine/pyrimidine nucleotides. This pathway map also shows the Entner-Doudoroff pathway where 6-P-gluconate is dehydrated and then cleaved into pyruvate and glyceraldehyde-3P.

## Pentose phosphate pathway (Pentose phosphate cycle) (module M00004, complete in this genome)
1. beta-D-Glucose 6-phosphate => D-Glucono-1,5-lactone 6-phosphate. beta-D-Glucose 6-phosphate + NADP+ <=> D-Glucono-1,5-lactone 6-phosphate + NADPH + H+ (R02736, EC 1.1.1.363, 1.1.1.49). Catalysed by glucose-6-phosphate 1-dehydrogenase: 104591632, 104592835, 104592969, G6PD1 (104606613), G6PD4 (104611234). Alternatively: beta-D-Glucose 6-phosphate + NAD+ <=> D-Glucono-1,5-lactone 6-phosphate + NADH + H+ (R10907, EC 1.1.1.363). Catalysed by glucose-6-phosphate 1-dehydrogenase: 104591632, 104592835, 104592969, G6PD1, G6PD4.
2. D-Glucono-1,5-lactone 6-phosphate => 6-Phospho-D-gluconate. D-Glucono-1,5-lactone 6-phosphate + H2O <=> 6-Phospho-D-gluconate (R02035, EC 3.1.1.31). Catalysed by 6-phosphogluconolactonase: 104593440, 104597905, 104599589, 104604686, 104605808, 104609858.
3. 6-Phospho-D-gluconate => D-Ribulose 5-phosphate. 6-Phospho-D-gluconate + NADP+ <=> D-Ribulose 5-phosphate + CO2 + NADPH + H+ (R01528, EC 1.1.1.44). Catalysed by 6-phosphogluconate dehydrogenase: 104597825, 104600406, 104600620, 104609360. Alternatively: 6-Phospho-D-gluconate + NAD+ <=> D-Ribulose 5-phosphate + CO2 + NADH + H+ (R10221, EC 1.1.1.343). Catalysed by 6-phosphogluconate dehydrogenase: 104597825, 104600406, 104600620, 104609360.
4. D-Ribulose 5-phosphate <=> D-Xylulose 5-phosphate (R01529, EC 5.1.3.1). Catalysed by ribulose-phosphate 3-epimerase: 104591689, 104598063, 104598078.
5. From the product of step 3: D-Ribulose 5-phosphate <=> D-Ribose 5-phosphate. D-Ribose 5-phosphate <=> D-Ribulose 5-phosphate (R01056, EC 5.3.1.6). Catalysed by ribose 5-phosphate isomerase A: RPI2 (104587753), 104590004, 104595031, 104596071, EMB3119 (104596605).
6. D-Ribose 5-phosphate + D-Xylulose 5-phosphate <=> Sedoheptulose 7-phosphate + D-Glyceraldehyde 3-phosphate. Sedoheptulose 7-phosphate + D-Glyceraldehyde 3-phosphate <=> D-Ribose 5-phosphate + D-Xylulose 5-phosphate (R01641, EC 2.2.1.1). Catalysed by transketolase: 104602251, 104611478.
7. Sedoheptulose 7-phosphate + D-Glyceraldehyde 3-phosphate <=> D-Erythrose 4-phosphate + D-Fructose 6-phosphate (R08575, EC 2.2.1.2). Catalysed by transaldolase: TRA2 (104592737), 104598575.
8. D-Erythrose 4-phosphate + D-Xylulose 5-phosphate <=> D-Fructose 6-phosphate + D-Glyceraldehyde 3-phosphate. D-Fructose 6-phosphate + D-Glyceraldehyde 3-phosphate <=> D-Erythrose 4-phosphate + D-Xylulose 5-phosphate (R01067, EC 2.2.1.1). Catalysed by transketolase: 104602251, 104611478.
9. D-Fructose 6-phosphate <=> alpha-D-Glucose 6-phosphate. alpha-D-Glucose 6-phosphate <=> D-Fructose 6-phosphate (R13199, EC 5.3.1.9). Catalysed by glucose-6-phosphate isomerase: 104595713, 104601885, 104603808, 104608602.
10. alpha-D-Glucose 6-phosphate <=> beta-D-Glucose 6-phosphate (R02739, EC 5.3.1.9). Catalysed by glucose-6-phosphate isomerase: 104595713, 104601885, 104603808, 104608602.

## Further reactions
- D-Fructose 6-phosphate => D-Fructose 1,6-bisphosphate. ATP + D-Fructose 6-phosphate <=> ADP + D-Fructose 1,6-bisphosphate (R00756, EC 2.7.1.11). Catalysed by 6-phosphofructokinase 1: 104588249, PFK2 (104589818), 104597444, 104598147, PFK5 (104603904), 104604460, 104610484.
- D-Fructose 1,6-bisphosphate <=> D-Glyceraldehyde 3-phosphate. D-Fructose 1,6-bisphosphate <=> Glycerone phosphate + D-Glyceraldehyde 3-phosphate (R01068, EC 4.1.2.13). Catalysed by fructose-bisphosphate aldolase, class I: FBA4 (104587765), 104589811, 104592611, 104594310, 104602041, 104607517, 104612484, PDE345 (104613328).
- D-Ribose 5-phosphate <=> 5-Phospho-alpha-D-ribose 1-diphosphate. ATP + D-Ribose 5-phosphate <=> AMP + 5-Phospho-alpha-D-ribose 1-diphosphate (R01049, EC 2.7.6.1). Catalysed by ribose-phosphate pyrophosphokinase: 104606444, 104610402.
- D-Glyceraldehyde 3-phosphate => 3-Phospho-D-glycerate. D-Glyceraldehyde 3-phosphate + NADP+ + H2O <=> 3-Phospho-D-glycerate + NADPH + H+ (R01058, EC 1.2.1.9). Catalysed by glyceraldehyde-3-phosphate dehydrogenase (NADP+): 104603324, 104610711, 104610767.
- D-Fructose 6-phosphate <=> D-Fructose 1,6-bisphosphate. Diphosphate + D-Fructose 6-phosphate <=> Orthophosphate + D-Fructose 1,6-bisphosphate (R00764, EC 2.7.1.90). Catalysed by diphosphate-dependent phosphofructokinase: 104588051, 104594094, 104603836, 104606877, 104610420.
- D-Fructose 1,6-bisphosphate => D-Fructose 6-phosphate. D-Fructose 1,6-bisphosphate + H2O <=> D-Fructose 6-phosphate + Orthophosphate (R00762, EC 3.1.3.11). Catalysed by fructose-1,6-bisphosphatase I: 104595502, 104597042, FBP (104599883), 104601169.
- alpha-D-Glucose 6-phosphate <=> beta-D-Fructose 6-phosphate (R02740, EC 5.3.1.9). Catalysed by glucose-6-phosphate isomerase: 104595713, 104601885, 104603808, 104608602.
- D-Gluconic acid => 6-Phospho-D-gluconate. ATP + D-Gluconic acid <=> ADP + 6-Phospho-D-gluconate (R01737, EC 2.7.1.12). Catalysed by gluconokinase: 104596313, 104612856.
- D-Ribose <=> D-Ribose 5-phosphate. ATP + D-Ribose <=> ADP + D-Ribose 5-phosphate (R01051, EC 2.7.1.15). Catalysed by ribokinase: 104590447.
- alpha-D-Ribose 1-phosphate <=> D-Ribose 5-phosphate (R01057, EC 5.4.2.2). Catalysed by phosphoglucomutase: 104596231, 104603722, 104607342, 104608353.
- Deoxyribose <=> 2-Deoxy-D-ribose 5-phosphate. 2-Deoxy-D-ribose 5-phosphate + ADP <=> Deoxyribose + ATP (R02750, EC 2.7.1.15). Catalysed by ribokinase: 104590447.

## Modules complete in this genome
- Pentose phosphate pathway (Pentose phosphate cycle) (M00004)
- PRPP biosynthesis, ribose-5P => PRPP (M00005)
- Pentose phosphate pathway, oxidative phase, glucose-6P => ribulose-5P (M00006)
- Pentose phosphate pathway, non-oxidative phase, fructose-6P => ribose-5P (M00007)
